Organism: Amycolatopsis thailandensis. Proteins placed by automatic annotation (unreviewed entries).

Sub-pathway: UMP from uracil
Step 1 of 1: uracil phosphoribosyltransferase (EC 2.4.2.9). Genes: upp (CFP71_17620, A0A229S999)
  UMP + diphosphate = 5-phospho-alpha-D-ribose 1-diphosphate + uracil [RHEA:13017]

Pathway: UMP biosynthesis via salvage pathway (pyrimidine metabolism) in Amycolatopsis thailandensis.
